# Phenylalanine metabolism - Molothrus aeneus (bronzed cowbird)
KEGG pathway maen00360
Organism: Molothrus aeneus (bronzed cowbird) (Eukaryotes > Animals > Birds > Passeriformes)
The steps and any description are KEGG's general ones. This genome's genes are matched to them by orthology.
Only part of this genome's gene assignments is listed here.
Class: Metabolism > Amino acid metabolism

## Reactions
- Phenylpyruvate <=> L-Phenylalanine. L-Phenylalanine + 2-Oxoglutarate <=> Phenylpyruvate + L-Glutamate (R00694, EC 2.6.1.1, 2.6.1.5). Catalysed by tyrosine aminotransferase: TAT (136561306); aspartate aminotransferase, mitochondrial: GOT2 (136561201).
- Phenylacetaldehyde <=> Phenylacetic acid. Phenylacetaldehyde + NAD+ + H2O <=> Phenylacetic acid + NADH + H+ (R02536, EC 1.2.1.5). Catalysed by aldehyde dehydrogenase (NAD(P)+): 136557519.
- Phenylacetaldehyde <=> Phenylacetic acid. Phenylacetaldehyde + NADP+ + H2O <=> Phenylacetic acid + NADPH + H+ (R02537, EC 1.2.1.5). Catalysed by aldehyde dehydrogenase (NAD(P)+): 136557519.
- L-Phenylalanine => Phenethylamine. L-Phenylalanine <=> Phenethylamine + CO2 (R00699, EC 4.1.1.28). Catalysed by aromatic-L-amino-acid/L-tryptophan decarboxylase: DDC (136562947).
- Phenethylamine <=> Phenylacetaldehyde. Phenethylamine + Oxygen + H2O <=> Phenylacetaldehyde + Ammonia + Hydrogen peroxide (R02613, EC 1.4.3.21). Catalysed by primary-amine oxidase: 136567417, AOC3 (136567418).
